A KEGG organism pathway
Organism: Thermococcus eurythermalis (Prokaryotes > Archaea > Methanobacteriota > Thermococcus)
The steps and any description are KEGG's general ones. This genome's genes are matched to them by orthology.

Reactions:
- D-Glucose 1-phosphate => dTDP-glucose. dTTP + D-Glucose 1-phosphate <=> Diphosphate + dTDP-glucose (R02328, EC 2.7.7.24). Catalysed by glucose-1-phosphate thymidylyltransferase: TEU_03895; UDP-N-acetylglucosamine diphosphorylase / glucose-1-phosphate thymidylyltransferase / UDP-N-acetylgalactosamine diphosphorylase / glucosamine-1-phosphate N-acetyltransferase / galactosamine-1-phosphate N-acetyltransferase: TEU_07655.
- D-Glucose 1-phosphate <=> D-Glucose 6-phosphate (R08639, EC 5.4.2.2). Catalysed by phosphomannomutase / phosphoglucomutase: TEU_06470.
- D-Glucose 6-phosphate <=> 1D-myo-Inositol 3-phosphate (R07324, EC 5.5.1.4). Catalysed by myo-inositol-1-phosphate synthase: TEU_00185.
- 1D-myo-Inositol 3-phosphate => myo-Inositol. 1D-myo-Inositol 3-phosphate + H2O <=> myo-Inositol + Orthophosphate (R01187, EC 3.1.3.25). Catalysed by myo-inositol-1(or 4)-monophosphatase: TEU_11050.

Compounds on the reference map, across all species:
D-Glucose; D-Glucose 6-phosphate; D-Glucose 1-phosphate; myo-Inositol; Streptomycin; dTDP-4-dehydro-beta-L-rhamnose; 2,4,6/3,5-Pentahydroxycyclohexanone; dTDP-glucose; Streptidine 6-phosphate; Streptomycin 6-phosphate; 1-Amino-1-deoxy-scyllo-inositol; Dihydrostreptomycin 6-phosphate; 1-Amino-1-deoxy-scyllo-inositol 4-phosphate; 1-Guanidino-1-deoxy-scyllo-inositol 4-phosphate; 1D-1-Guanidino-3-amino-1,3-dideoxy-scyllo-inositol; dTDP-L-rhamnose; dTDP-L-dihydrostreptose; 1D-myo-Inositol 3-phosphate; 1-Guanidino-1-deoxy-scyllo-inositol; 1D-1-Guanidino-1-deoxy-3-dehydro-scyllo-inositol; O-(1->4)-alpha-L-Dihydrostreptosyl-streptidine 6-phosphate; NDP-N-methyl-L-glucosamine; N1-Amidinostreptamine 6-phosphate; dTDP-4-oxo-6-deoxy-D-glucose

This pathway is Streptomycin biosynthesis - Thermococcus eurythermalis.
KEGG pathway teu00521
Class: Metabolism > Biosynthesis of other secondary metabolites

Streptomycin is an aminocyclitol-aminoglycoside antibiotic produced by Streptomyces griseus. Streptomycin consists of aminocyclitol (streptidine), 6-deoxyhexose (streptose), and N-methyl-L-glucosamine moieties, which are formed by independent biosynthetic pathways. All of the moieties are derived from D-glucose. The streptidine moiety is synthesized via myo-inositol, which is then oxidized at C-1 and transaminated to give scyllo-inosamine. After phosphorylation, the compound is transamidinated by arginine. The same procedure is repeated at the C-3 position. The streptose moiety is made from D-glucose via a dTDP-glucose pathway. The exact biosynthetic route for the N-methyl-L-glucosamine moiety is unknown, though the biosynthetic gene cluster have been proposed.
